Galactose metabolism in Chitinophaga eiseniae DSM 22224
Subsystem of EMBL GEMs Chitinophaga eiseniae DSM 22224, a genome-scale metabolic model of Chitinophaga eiseniae DSM 22224. It holds 4 reactions and 2 genes.
The model file names no subsystems; reactions are grouped by the subsystem or pathway that their identifiers have in BiGG, VMH, KEGG or MetaCyc, so a group may be only a fragment of its pathway.

reaction | equation | compartment | EC | gene rule | PMID
6-phospho-beta-galactosidase | H2O + Lactose-6-phosphate => D-Glucose + D-Galactose 6-phosphate | cytosol | - | WP_078667193.1 | -
Galactose-6-phosphate isomerase | D-Galactose 6-phosphate <=> D-Tagatose 6-phosphate | cytosol | - | - | -
Galactose 1 phosphate uridylyltransferase | Alpha-D-Galactose 1-phosphate + H+ + UTP <=> Diphosphate + UDPgalactose | cytosol | 2.7.7.64 | - | -
Raffinose galactohydrolase | H2O + Raffinose => D-Galactose + Sucrose | cytosol | 3.2.1.22 | WP_078669694.1 | -